Organism: Daucus carota
Source: MapMan bin assignment (PLAZA 5.0)

Subgroup 1 (2):
DCAR_016134, DCAR_022701

MapMan bin: Protein modification > lipidation > N-terminal myristoylation
Identifier: 18.3.1
Parent bin: Protein modification > lipidation
Child terms with annotated genes: Protein modification > lipidation > N-terminal myristoylation > N-myristoyltransferase (2)
